DNA damage response > base excision repair (BER) > methyladenine-DNA glycosylase (MAG)
Marchantia polymorpha, MapMan bin assignment (MapMan store resource 538)

Identifier: 14.5.3
Parent bin: DNA damage response > base excision repair (BER)

Genes assigned to this bin (1):
- mapoly0003s0280
